Polyketide sugar unit biosynthesis - Fluviispira sanaruensis
KEGG pathway sbf00523
Organism: Fluviispira sanaruensis (Prokaryotes > Bacteria > Bdellovibrionota > Fluviispira)
Genes are placed on KEGG's reference pathway by orthology. The organism may not use every step.
Class: Metabolism > Metabolism of terpenoids and polyketides

dTDP-L-Rha biosynthesis, Glc-1P => dTDP-L-Rha (module M00793, partly present):
1) D-Glucose 1-phosphate => dTDP-glucose. dTTP + D-Glucose 1-phosphate <=> Diphosphate + dTDP-glucose (R02328, EC 2.7.7.24). Catalysed by glucose-1-phosphate thymidylyltransferase: JCM31447_22310.
2) dTDP-glucose => dTDP-4-oxo-6-deoxy-D-glucose. dTDP-glucose <=> dTDP-4-oxo-6-deoxy-D-glucose + H2O (R06513, EC 4.2.1.46). Catalysed by dTDP-glucose 4,6-dehydratase: rfbB (JCM31447_22300).
3) dTDP-4-oxo-6-deoxy-D-glucose <=> dTDP-4-dehydro-beta-L-rhamnose (R06514, EC 5.1.3.13). Catalysed by dTDP-4-dehydrorhamnose 3,5-epimerase: JCM31447_25160.
4) dTDP-4-dehydro-beta-L-rhamnose => dTDP-L-rhamnose. Reaction R02777. No gene is listed for this step.
